Glutathione metabolism - Cellulomonas wangsupingiae
KEGG pathway cwn00480
Organism: Cellulomonas wangsupingiae (Prokaryotes > Bacteria > Actinomycetota > Cellulomonas)
Genes are placed on KEGG's reference pathway by orthology. The organism may not use every step.
Class: Metabolism > Metabolism of other amino acids

Reactions
- L-Glutamate => gamma-L-Glutamyl-L-cysteine. ATP + L-Glutamate + L-Cysteine <=> ADP + Orthophosphate + gamma-L-Glutamyl-L-cysteine (R00894, EC 6.3.2.2). Catalysed by glutamate---cysteine ligase / carboxylate-amine ligase: NP075_11455, NP075_13520.
- 5-Oxoproline => L-Glutamate. ATP + 5-Oxoproline + 2 H2O <=> ADP + Orthophosphate + L-Glutamate (R00251, EC 3.5.2.9). Catalysed by 5-oxoprolinase (ATP-hydrolysing) subunit A: NP075_14400.
- Glutathione => Cys-Gly + L-Glutamate. Glutathione + H2O <=> Cys-Gly + L-Glutamate (R00494, EC 3.4.19.13). Catalysed by gamma-glutamyltranspeptidase / glutathione hydrolase: NP075_15780, ggt (NP075_18225).
- Cys-Gly => Glycine + L-Cysteine. Cys-Gly + H2O <=> L-Cysteine + Glycine (R00899, EC 3.4.11.1, 3.4.11.2). Catalysed by leucyl aminopeptidase: NP075_05130, NP075_11060; aminopeptidase N: pepN (NP075_06915).
- Glutathione + L-Amino acid => (5-L-Glutamyl)-L-amino acid + Cys-Gly. Glutathione + L-Amino acid <=> Cys-Gly + (5-L-Glutamyl)-L-amino acid (R01262, EC 2.3.2.2). Catalysed by gamma-glutamyltranspeptidase / glutathione hydrolase: NP075_15780, ggt.
- R-S-Glutathione => R-S-Cysteinylglycine + L-Glutamate. R-S-Glutathione + H2O <=> R-S-Cysteinylglycine + L-Glutamate (R03916, EC 2.3.2.2). Catalysed by gamma-glutamyltranspeptidase / glutathione hydrolase: NP075_15780, ggt.
- R-S-Cysteinylglycine => S-Substituted L-cysteine + Glycine. R-S-Cysteinylglycine + H2O <=> S-Substituted L-cysteine + Glycine (R04951, EC 3.4.11.1, 3.4.11.2). Catalysed by leucyl aminopeptidase: NP075_05130, NP075_11060; aminopeptidase N: pepN.
- NADP+ => NADPH. Isocitrate + NADP+ <=> 2-Oxoglutarate + CO2 + NADPH + H+ (R00267, EC 1.1.1.42). Catalysed by isocitrate dehydrogenase: NP075_13165.
- NADP+ => NADPH. 6-Phospho-D-gluconate + NADP+ <=> D-Ribulose 5-phosphate + CO2 + NADPH + H+ (R01528, EC 1.1.1.44). Catalysed by 6-phosphogluconate dehydrogenase: gnd (NP075_00015), gndA (NP075_08955).
- NADP+ => NADPH. beta-D-Glucose 6-phosphate + NADP+ <=> D-Glucono-1,5-lactone 6-phosphate + NADPH + H+ (R02736, EC 1.1.1.363, 1.1.1.49). Catalysed by glucose-6-phosphate 1-dehydrogenase: zwf (NP075_10130).
- Putrescine => Spermidine. S-Adenosylmethioninamine + Putrescine <=> 5'-Methylthioadenosine + Spermidine (R01920, EC 2.5.1.16). Catalysed by spermidine synthase: NP075_18260.
- Cadaverine => Aminopropylcadaverine. S-Adenosylmethioninamine + Cadaverine <=> 5'-Methylthioadenosine + Aminopropylcadaverine (R08359, EC 2.5.1.16). Catalysed by spermidine synthase: NP075_18260.
